158841.3 (emmamglass/ProbioticsAndWomensHealth), a genome-scale metabolic model of Leminorella richardii: subsystems with one or two reactions
The model file names no subsystems; reactions are grouped by the subsystem or pathway that their identifiers have in BiGG, VMH, KEGG or MetaCyc, so a group may be only a fragment of its pathway.
Gene identifiers with a prefix, such as lri:NCTC12151_00259, appear to be sequence matches in KEGG and can belong to other species.

- ribose-5-phosphate + Aminofructose 6-phosphate <-> Iminoerythrose 4-phosphate + Sedoheptulose7-phosphate in the cytosol. 1-deoxy-1-imino-D-erythrose 4-phosphate synthase (EC 2.2.1.1), encoded by lri:NCTC12151_00259 or lri:NCTC12151_02849 or apv:Apar_0129 or lri:NCTC12151_00258 or lri:NCTC12151_00534.
Subsystem: Biosynthesis of ansamycins

- L-Alanine <-> D-Alanine in the cytosol. ALAR (EC 5.1.1.1), encoded by rrs:RoseRS_2559 or lri:NCTC12151_00450 or lri:NCTC12151_01708.
- ATP + 2 D-Alanine -> ADP + Phosphate + H+ + Ala-Ala in the cytosol. ALAALAr (EC 6.3.2.4), encoded by nue:C5F50_06700 or lri:NCTC12151_02610.
Subsystem: D-Alanine metabolism

- Dephospho-CoA + ATP <-> 2'-(5''-triphosphoribosyl)-3'-dephospho-CoA + Adenine in the cytosol. Atp:3'-Dephospho-Coa 5-Triphosphoribosyltransferase (EC 2.4.2.52, 2.7.8.25), encoded by auh:AWM75_07060 or mgra:A4G16_10330 or lri:NCTC12151_02912 or lri:NCTC12151_00771.
Subsystem: citrate lyase activation

- Glycerone + Phosphoenolpyruvate -> Glycerone-phosphate + Pyruvate in the cytosol. Phosphoenolpyruvate:glycerone phosphotransferase (EC 2.7.1.121), encoded by lri:NCTC12151_02843 or lne:FZC33_06400 or lxx:Lxx09890 or lri:NCTC12151_02842 or oan:Oant_4071.
Subsystem: glycerol degradation V

- O-Acetyl-L-serine + Selenide <-> Selenocysteine + Acetate in the cytosol. O3-Acetyl-L-serine acetate-lyase (adding hydrogen sulfide) (EC 2.5.1.47), encoded by lri:NCTC12151_01022 or thap:FNC98_15825 or pfla:Pflav_073950 or chel:AL346_18105 or lri:NCTC12151_01163.
Subsystem: superpathway of seleno-compound metabolism

- Molybdopterin + ATP <-> 5'-O-{[({[(5aR,8R,9aR)-2-amino-4-oxo-6-sulfanyl-7-sulfido-3,5,5a,8,9a,10-hexahydro-4H-pyrano[3,2-g]pteridin-8-yl]methoxy}phosphinato)oxy]phosphinato}adenosine + PPi in the cytosol. ATP:molybdopterin adenylyltransferase (EC 2.7.7.75), encoded by rpne:NCTC8284_03738 or lri:NCTC12151_02678 or lri:NCTC12151_02147.
- Molybdate + 5'-O-{[({[(5aR,8R,9aR)-2-amino-4-oxo-6-sulfanyl-7-sulfido-3,5,5a,8,9a,10-hexahydro-4H-pyrano[3,2-g]pteridin-8-yl]methoxy}phosphinato)oxy]phosphinato}adenosine + H+ <-> Mo-molybdopterin + H2O + AMP in the cytosol. Adenylyl-Molybdopterin:Molybdate Molybdate Transferase (Amp-Forming) (EC 2.10.1.1), encoded by masw:AM586_22585 or iva:Isova_2221 or lri:NCTC12151_02102 or asr:WL1483_2535 or aai:AARI_04680.
Subsystem: molybdenum cofactor biosynthesis

- Undecaprenylphosphate + UDP-N-acetylglucosamine <-> Undecaprenyl diphospho N-acetyl-glucosamine + UMP in the cytosol. Udp-N-Acetyl-D-Glucosamine:Undecaprenyl-Phosphate N-Acetyl-D-Glucosamine Phosphotransferase (EC 2.7.8.33), encoded by gur:Gura_3046 or lri:NCTC12151_03593.
Subsystem: enterobacterial common antigen biosynthesis

- 3-Oxostearoyl-CoA + NADPH + H+ <-> 3-Hydroxystearoyl-CoA + NADP in the cytosol. rxn07573 (EC 1.1.1.-), encoded by pjd:Pjdr2_1386 or dwd:DSCW_59070 or sgn:SGRA_2894 or lri:NCTC12151_00385 or sof:NCTC11214_00598 or lri:NCTC12151_01922 or eoh:ECO103_5003 or lri:NCTC12151_00584 or lri:NCTC12151_03680.
Subsystem: Biosynthesis of unsaturated fatty acids

- Estrone 3-sulfate + H2O -> Estrone + Sulfate + H+ in the cytosol. Estrone 3-sulfate sulfohydrolase (EC 3.1.6.1, 3.1.6.2), encoded by vir:X953_15095 or pcay:FRD00_07775.
Subsystem: Steroid hormone biosynthesis

- Plasmenylethanolamine + H2O <-> 2-Acyl-1-(1-alkenyl)-sn-glycero-3-phosphate + H+ + Aminoethanol in the cytosol. R07385 (EC 3.1.4.4), encoded by ttk:TST_1134.
Subsystem: Ether lipid metabolism

- 2-Hydroxy-5-methyl-cis,cis-muconate <-> 2-Oxo-5-methyl-cis-muconate in the cytosol. 2-Hydroxy-5-Methyl-Cis,Cis-Muconate 2-Oxo-5-Methyl-Cis-Muconate Isomerase (EC 5.3.2.-), encoded by lri:NCTC12151_00793 or lri:NCTC12151_00232.
Subsystem: Xylene degradation

- GDP-mannose + Dolichyl phosphate + H+ <-> Dolichyl phosphate D-mannose + GDP in the cytosol. GDPmannose:dolichyl-phosphate O-beta-D-mannosyltransferase (EC 2.4.1.83), encoded by orn:DV701_02960.
Subsystem: N-Glycan biosynthesis

- 3-Hydroxybutanoyl-CoA <-> H2O + Crotonyl-CoA in the cytosol. Atech2 (EC 4.2.1.119, 4.2.1.17, 4.2.1.55), encoded by dex:HWD60_13890.
Subsystem: unsaturated, even numbered fatty acid beta-oxidation

- H+ + H2CO3 <-> H2O + CO2 in the cytosol. Carbonic acid hydro-lyase (EC 4.2.1.1), encoded by asip:AQUSIP_11000 or psee:FRP1_15445 or mbd:MEBOL_006903 or lri:NCTC12151_00932.
Subsystem: cyanate degradation

- NAD + CoA + Pyruvate <-> NADH + CO2 + Acetyl-CoA in the cytosol. Pyruvate Dehydrogenase (EC 1.2.1.-, 1.2.1.M10, 1.2.4.1), encoded by lri:NCTC12151_02586 or lri:NCTC12151_02587 or vmo:VMUT_1161 or lri:NCTC12151_03373 or lri:NCTC12151_02588.
Subsystem: pyruvate fermentation to acetate and lactate I

- NAD + CoA + 2-Oxoglutarate <-> Succinyl-CoA + NADH + CO2 in the cytosol. 2-Oxoglutarate dehydrogenase complex (EC 1.2.1.M9, 1.2.4.2, 1.8.1.4), encoded by lri:NCTC12151_02586 or lri:NCTC12151_02191 or lri:NCTC12151_02192 or lri:NCTC12151_03373.
Subsystem: superpathway of cytosolic glycolysis (plants), pyruvate dehydrogenase and TCA cycle

- 3-Hydroxy-3-(4-methylpent-3-en-1-yl)glutaryl-CoA <-> 7-Methyl-3-oxo-6-octenoyl-CoA + Acetate in the cytosol. 3-Hydroxy-3-(4-Methylpent-3-En-1-Yl)Glutaryl-Coa Acetate-Lyase (7-Methyl-3-Oxooct-6-Enoyl-Coa-Forming) (EC 4.1.3.26, 4.1.3.4), encoded by lri:NCTC12151_03469.
Subsystem: Geraniol degradation

- Retinol + NAD <-> Retinal + NADH + H+ in the cytosol. Retinol Dehydrogenase (EC 1.1.1.1, 1.1.1.105), encoded by trb:HB776_05105 or lri:NCTC12151_03663 or sauo:BV401_09085 or reh:H16_B1699.
Subsystem: Retinol metabolism

- 3-Ketolactose + H2O <-> 3-Keto-beta-D-galactose + beta-D-Glucose in the cytosol. 3-Ketolactose Hydrolase (EC 3.2.1.23), encoded by vbh:CMV30_05015.
Subsystem: lactose degradation II

- NADP + Propionyl-CoA <-> NADPH + H+ + Acrylyl-CoA in the cytosol. Propanoyl-Coa:Nadp+ 2-Oxidoreductase, Nucleus (EC 1.3.1.-, 1.3.1.84), encoded by lri:NCTC12151_02960 or lri:NCTC12151_03208 or pfq:QQ39_09590.
- Succinyl-CoA + L-Malate <-> Malyl-CoA + Succinate in the cytosol. Succinyl-Coa:Malate Coa-Transferase (EC 2.8.3.-, 2.8.3.22), encoded by cau:Caur_0178.
Subsystem: Carbon fixation pathways in prokaryotes

- CMP-KDO + kdo2-lipid iva <-> Kdo3-lipid IVA + CMP + H+ in the cytosol. Cmp-3-Deoxy-D-Manno-Oct-2-Ulosonate:(Kdo)2-Lipid Iva 3-Deoxy-D-Manno-Oct-2-Ulosonate Transferase [(2->8) Glycosidic Bond-Forming] (EC 2.4.99.14), encoded by lri:NCTC12151_00142 or hor:Hore_18890 or hhl:Halha_2401.
Subsystem: Kdo transfer to lipid IVA III (Chlamydia)

- 3-Hydroxybutanoyl-CoA + NADP <-> NADPH + H+ + Acetoacetyl-CoA in the cytosol. (S)-3-Hydroxybutanoyl-CoA:NADP+ oxidoreductase (EC 1.1.1.157, 1.1.1.36), encoded by lri:NCTC12151_00909.
Subsystem: acetyl-CoA fermentation to butanoate II

- Hexanoyl-CoA + O2 -> H2O2 + (2E)-Hexenoyl-CoA in the cytosol. Acyl-Coa Oxidase (EC 1.3.3.6), encoded by ctc:CTC_01387 or fnu:FN1424 or chy:CHY_1350 or amon:H9L24_03080.
Subsystem: fatty acid beta-oxidation II (peroxisome)

- D-Ribulose5-phosphate <-> D-Arabinose5-phosphate in the cytosol. D-Arabinose-5-Phosphate Aldose-Ketose-Isomerase (EC 5.3.1.13), encoded by lri:NCTC12151_03014 or lri:NCTC12151_02930.
Subsystem: superpathway of (Kdo)2-lipid A biosynthesis

- L-Idonate + NADP <-> 5-Dehydrogluconate + NADPH + H+ in the cytosol. L-Idonate:NADP oxidoreductase (EC 1.1.1.128, 1.1.1.264), encoded by lri:NCTC12151_03176.
Subsystem: L-idonate degradation

- ATP + CoA + Propionate -> PPi + AMP + H+ + Propionyl-CoA in the cytosol. Propionate--Coa Ligase (EC 6.2.1.1, 6.2.1.17), encoded by lri:NCTC12151_03264.
Subsystem: beta-alanine biosynthesis II

- Cholesterol + NAD <-> Cholestenone + NADH + H+ in the cytosol. Cholesterol:Nad+ 3-Oxidoreductase (EC 1.1.1.145, 5.3.3.1), encoded by kbs:EPA93_33540.
Subsystem: Steroid degradation

- Ribose <-> beta-D-Ribofuranose in the cytosol. D-Ribose Pyranase (EC 5.-.-.-, 5.4.99.-, 5.4.99.62), encoded by lri:NCTC12151_03155.
Subsystem: ribose phosphorylation

- 1,11-dichloro-12-(beta-D-glucopyranosyl)-12,13-dihydro-5H-indolo[2,3-a]pyrrolo[3,4-c]carbazole-5,7(6H)-dione + S-Adenosyl-L-methionine <-> 1,11-dichloro-12-(4-O-methyl-beta-D-glucopyranosyl)-12,13-dihydro-5H-indolo[2,3-a]pyrrolo[3,4-c]carbazole-5,7(6H)-dione + S-Adenosyl-homocysteine + H+ in the cytosol. S-Adenosyl-L-Methionine:Demethylrebeccamycin-D-Glucose O-Methyltransferase (EC 2.1.1.164), encoded by ag:BAC10678.
Subsystem: rebeccamycin biosynthesis

- Penam + H2O <-> 6-Aminopenicillanate + Carboxylic acid in the cytosol. Penicillin amidohydrolase (EC 3.5.1.11), encoded by lri:NCTC12151_03644.
Subsystem: Penicillin and cephalosporin biosynthesis

- NAD + FMNH2 <-> NADH + FMN + H+ in the cytosol. FMNH2:NAD+ oxidoreductase (EC 1.5.1.-, 1.5.1.29, 1.5.1.39), encoded by lri:NCTC12151_00204.
Subsystem: Butirosin and neomycin biosynthesis

- 5-Fluoromuconolactone + H2O <-> F- + 2 H+ + Maleylacetate in the cytosol. 5-fluoromuconolactone lactonohydrolase (EC 3.1.1.45), encoded by llu:AKJ09_01258 or dpg:DESPIGER_0862.
- 4-Fluoromuconolactone + H2O <-> 2 H+ + F- + Maleylacetate in the cytosol. 4-fluoromuconolactone lactonohydrolase (EC 3.1.1.45), encoded by llu:AKJ09_01258 or dpg:DESPIGER_0862.
Subsystem: Fluorobenzoate degradation

- GM2 + H2O <-> N-Acetyl-beta-D-galactosamine + GM3 in the cytosol. N-Acetyl-D-galactosaminyl-(N-acetylneuraminyl)-D-galactosyl-D- glucosylceramide N-acetylhexosaminohydrolase (EC 3.2.1.52), encoded by erm:EYR00_13265.
Subsystem: Glycosphingolipid biosynthesis - ganglio series

- H2O + H+ + 5-Methylthioadenosine <-> 5'-Deoxy-5'-methylthioinosine + NH3 in the cytosol. S-Methyl-5'-Thioadenosine Amidohydrolase (EC 3.5.4.31), encoded by rpj:N234_25660.
Subsystem: S-methyl-5'-thioadenosine degradation III

- Undecaprenyl diphospho N-acetyl-glucosamine + UDP-N-acetyl-D-mannosamine <-> N-Acetyl-beta-D-mannosaminyl-1,4-N-acetyl-D- glucosaminyldiphosphoundecaprenol + UDP in the cytosol. Udp-N-Acetyl-D-Mannosamine:N-Acetyl-Beta-D-Glucosaminyldiphosphoundecaprenol Beta-1,4-N-Acetylmannosaminyltransferase (EC 2.4.1.187), no gene assigned.
Subsystem: poly(ribitol phosphate) wall teichoic acid biosynthesis I (B. subtilis)

- 2 Fe2+ [extracellular] <-> 2 Fe2+ [cytosol]. RXN-9458.ce, no gene assigned.
Subsystem: iron reduction and absorption

- Isopentenyldiphosphate + Farnesyldiphosphate -> trans,trans,cis-Geranylgeranyl diphosphate + PPi + H+ in the cytosol. Farnesyl Diphosphate:Isopentenyl Diphosphate Farnesyl Cistransferase (EC 2.5.1.-), no gene assigned.
Subsystem: rubber biosynthesis

- H+ + 5-phosphomevalonate -> H2O + CO2 + Isopentenyl phosphate in the cytosol. phosphomevalonate decarboxylase, no gene assigned.
Subsystem: mevalonate pathway II (archaea)

- Pyruvate + L-Aspartate4-semialdehyde -> Dihydrodipicolinate + 2 H2O + H+ in the cytosol. L-Aspartate-4-Semialdehyde Hydro-Lyase (Adding Pyruvate And Cyclizing) (EC 4.2.1.52), no gene assigned.
Subsystem: L-lysine biosynthesis I

- Nitrate [extracellular] + Nitrite [extracellular] <-> Nitrite [cytosol] + Nitrate [cytosol]. Trans-Rxn0-239.Cp, no gene assigned.
Subsystem: nitrate reduction I (denitrification)

- 3 H+ + H2S + L-Aspartate4-semialdehyde + 2 Reduced-ferredoxins <-> H2O + Homocysteine + 2 Oxidized-ferredoxins in the cytosol. rxn41427_c (EC 2.8.1.m), no gene assigned.
Subsystem: L-methionine biosynthesis IV (archaea)

- 16 H2O + 16 ATP + N2 + 8 Reduced-ferredoxins <-> 16 ADP + 16 Phosphate + 2 NH3 + 6 H+ + H2 + 8 Oxidized-ferredoxins in the cytosol. NITROGENASE-RXN (EC 1.18.6.1), no gene assigned.
Subsystem: nitrogen fixation I (ferredoxin)

- D-Glucose [extracellular] + H+ [extracellular] <-> D-Glucose [cytosol] + H+ [cytosol]. D-glucose transport in via proton symport, no gene assigned.
Subsystem: 1,3-propanediol biosynthesis (engineered)